Organism: Lautropia dentalis. Proteins placed by automatic annotation (unreviewed entries).

Sub-pathway: D-glyceraldehyde 3-phosphate and glycerone phosphate from D-glucose
Step 2 of 4: glucose-6-phosphate isomerase (EC 5.3.1.9). Genes: pgi (EHV23_02105, A0A426FQU5)
  alpha-D-glucose 6-phosphate = beta-D-fructose 6-phosphate [RHEA:11816]
Step 3 of 4: 6-phosphofructokinase (EC 2.7.1.11). Genes: pfkA (EHV23_03410, A0A3R8MYC4)
  beta-D-fructose 6-phosphate + ATP = beta-D-fructose 1,6-bisphosphate + ADP + H(+) [RHEA:16109]

Sub-pathway: D-glyceraldehyde 3-phosphate from glycerone phosphate
Step 1 of 1: triose-phosphate isomerase (EC 5.3.1.1). Genes: tpiA (EHV23_06330, A0A426FSX1)
  D-glyceraldehyde 3-phosphate = dihydroxyacetone phosphate [RHEA:18585]

Sub-pathway: pyruvate from D-glyceraldehyde 3-phosphate
Step 2 of 5: phosphoglycerate kinase (EC 2.7.2.3). Genes: pgk (EHV23_14440, A0A3R8T1X3)
  (2R)-3-phosphoglycerate + ATP = (2R)-3-phospho-glyceroyl phosphate + ADP [RHEA:14801]
Step 3 of 5: phosphoglycerate mutase (2,3-diphosphoglycerate-dependent) (EC 5.4.2.11); phosphoglycerate mutase (2,3-diphosphoglycerate-independent) (EC 5.4.2.12). Genes: gpmA (EHV23_11555, A0A426FMV5)
  (2R)-2-phosphoglycerate = (2R)-3-phosphoglycerate [RHEA:15901]
Step 4 of 5: phosphopyruvate hydratase (EC 4.2.1.11). Genes: eno (EHV23_03670, A0A426FRR9)
  (2R)-2-phosphoglycerate = phosphoenolpyruvate + H2O [RHEA:10164]
Step 5 of 5: pyruvate kinase (EC 2.7.1.40). Genes: pyk (EHV23_14555, A0A3R8MXC3)
  pyruvate + ATP = phosphoenolpyruvate + ADP + H(+) [RHEA:18157]

Not placed at a step:
Other members. Genes: EHV23_14560 (A0A3R8NB31)

Pathway: glycolysis (carbohydrate degradation) in Lautropia dentalis.
